Organism: Lupinus albus
Source: MapMan bin assignment (PLAZA 5.0)

Genes assigned to this bin (3):
- Lalb_Chr07g0182971
- Lalb_Chr12g0201891
- Lalb_Chr13g0297581

MapMan bin: Protein homeostasis > autophagy > phagophore expansion > ATG8-binding cargo receptor activities > cargo receptor protein (NBR1)
Identifier: 19.3.3.1.2
Parent bin: Protein homeostasis > autophagy > phagophore expansion > ATG8-binding cargo receptor activities
